Organism: Glycine max
Source: MapMan bin assignment (PLAZA 5.0)

Zinc metalloprotease (1):
LOC100776801

Zinc metalloprotease (2):
- LOC100799658 (CAAX prenyl protease 1 homolog)
- LOC100818360 (CAAX prenyl protease 1 homolog)

Zinc metalloprotease (3):
Glyma.12G117400, LOC100799127, LOC100800848

MapMan bin: Protein homeostasis > proteolysis > metallopeptidase activities > M48 families
Identifier: 19.4.5.5
Parent bin: Protein homeostasis > proteolysis > metallopeptidase activities
Child terms with annotated genes: Protein homeostasis > proteolysis > metallopeptidase activities > M48 families > zinc metalloprotease (PGM48) (1); Protein homeostasis > proteolysis > metallopeptidase activities > M48 families > zinc metalloprotease (STE24) (2); Protein homeostasis > proteolysis > metallopeptidase activities > M48 families > zinc metalloprotease (OMA1) (3)
